EMBL GEMs Arcobacter lekithochrous LFT 1 7: Glutamate metabolism
Organism: Arcobacter lekithochrous LFT 1 7
5 reactions and 7 genes.
The model file names no subsystems; reactions are grouped by the subsystem or pathway that their identifiers have in BiGG, VMH, KEGG or MetaCyc, so a group may be only a fragment of its pathway.

1. Glutamine synthetase, EC 6.3.1.2
   ATP + L-Glutamate + Ammonium -> ADP + L-Glutamine + H+ + Phosphate  (cytosol)
   Genes: WP_071626837.1

2. Glutaminase, EC 6.3.5.5
   L-Glutamine + H2O -> L-Glutamate + Ammonium  (cytosol)
   Genes: WP_071626533.1 or WP_071627556.1

3. Glutamate Decarboxylase, EC 4.1.1.15
   L-Glutamate + H+ -> 4-Aminobutanoate + CO2  (cytosol)
   Genes: WP_071625133.1

4. Glutamate dehydrogenase  NAD, EC 1.4.1.4
   L-Glutamate + H2O + Nicotinamide adenine dinucleotide -> 2-Oxoglutarate + H+ + Nicotinamide adenine dinucleotide - reduced + Ammonium  (cytosol)
   Genes: WP_071626077.1

5. Glutamate synthase (NADPH), EC 1.4.1.13
   2-Oxoglutarate + L-Glutamine + H+ + Nicotinamide adenine dinucleotide phosphate - reduced -> 2 L-Glutamate + Nicotinamide adenine dinucleotide phosphate  (cytosol)
   Genes: WP_071628140.1 and WP_071628141.1